# Propanoate metabolism - Blautia parvula
KEGG pathway blar00640
Organism: Blautia parvula (Prokaryotes > Bacteria > Clostridia > Blautia)
Genes are placed on KEGG's reference pathway by orthology. The organism may not use every step.
Class: Metabolism > Carbohydrate metabolism

Reactions:
* 3-Oxopropanoate => Acetyl-CoA. 3-Oxopropanoate + CoA + NAD+ <=> Acetyl-CoA + CO2 + NADH + H+ (R00705, EC 1.2.1.18, 1.2.1.27). Catalysed by malonate-semialdehyde dehydrogenase (acetylating) / methylmalonate-semialdehyde dehydrogenase: LC508_09700.
* 3-Oxopropanoate => Acetyl-CoA. 3-Oxopropanoate + CoA + NADP+ <=> Acetyl-CoA + CO2 + NADPH + H+ (R00706, EC 1.2.1.18). Catalysed by malonate-semialdehyde dehydrogenase (acetylating) / methylmalonate-semialdehyde dehydrogenase: LC508_09700.
* Oxaloacetate + Propanoyl-CoA <=> 2-Methylcitrate. 2-Methylcitrate + CoA <=> Propanoyl-CoA + Oxaloacetate + H2O (R00931, EC 2.3.3.5). Catalysed by 2-methylcitrate synthase: LC508_27325.
* Propanoate <=> Propanoyl-CoA. ATP + Propanoate + CoA <=> ADP + Orthophosphate + Propanoyl-CoA (R00920, EC 6.2.1.13). Catalysed by acetate---CoA ligase (ADP-forming): LC508_06490, LC508_10570, LC508_25360.
* Propanoyl-CoA => 2-Oxobutanoate. 2 Oxidized ferredoxin + 2-Oxobutanoate + CoA <=> 2 Reduced ferredoxin + Propanoyl-CoA + CO2 + 2 H+ (R01199, EC 1.2.7.1). Catalysed by pyruvate ferredoxin oxidoreductase alpha subunit: LC508_13830; pyruvate ferredoxin oxidoreductase gamma subunit: LC508_13835.
* Propanoyl phosphate <=> Propanoyl-CoA. Propanoyl-CoA + Orthophosphate <=> Propanoyl phosphate + CoA (R00921, EC 2.3.1.8). Catalysed by putative phosphotransacetylase: LC508_21535.
* 2-Oxobutanoate <=> Propanoyl-CoA. 2-Oxobutanoate + CoA <=> Propanoyl-CoA + Formate (R06987, EC 2.3.1.54). Catalysed by formate C-acetyltransferase: pflB (LC508_06550), pflB (LC508_06595).
* Propanoate <=> Propanoyl phosphate. ATP + Propanoate <=> ADP + Propanoyl phosphate (R01353, EC 2.7.2.1). Catalysed by acetate kinase: LC508_02270.
* Acetyl-CoA => Malonyl-CoA. ATP + Acetyl-CoA + HCO3- <=> ADP + Orthophosphate + Malonyl-CoA (R00742, EC 6.4.1.2). Catalysed by acetyl-CoA carboxylase, biotin carboxylase subunit: LC508_00640; acetyl-CoA carboxylase biotin carboxyl carrier protein: accB (LC508_00630).
* (S)-Methylmalonate semialdehyde => Propanoyl-CoA. (S)-Methylmalonate semialdehyde + CoA + NAD+ <=> Propanoyl-CoA + CO2 + NADH + H+ (R00935, EC 1.2.1.27). Catalysed by malonate-semialdehyde dehydrogenase (acetylating) / methylmalonate-semialdehyde dehydrogenase: LC508_09700.
* 2-Hydroxybutanoic acid <=> 2-Oxobutanoate. 2-Hydroxybutanoic acid + NAD+ <=> 2-Oxobutanoate + NADH + H+ (R01000, EC 1.1.1.27). Catalysed by L-lactate dehydrogenase: LC508_14185, LC508_15305.
* Glycerone phosphate => Methylglyoxal. Glycerone phosphate <=> Methylglyoxal + Orthophosphate (R01016, EC 4.2.3.3). Catalysed by methylglyoxal synthase: LC508_03600, LC508_04980, LC508_08370.
* Hydroxyacetone => Propane-1,2-diol. Propane-1,2-diol + NAD+ <=> Hydroxyacetone + NADH + H+ (R10717, EC 1.1.1.6). Catalysed by glycerol dehydrogenase: LC508_04605.
* Methylglyoxal => Hydroxyacetone. Methylglyoxal + NADH + H+ <=> Hydroxyacetone + NAD+ (R10718, EC 1.1.1.-). Catalysed by methylglyoxal reductase: LC508_06680.
* (S)-Lactaldehyde <=> Methylglyoxal. (S)-Lactaldehyde + NAD+ <=> Methylglyoxal + NADH + H+ (R10715, EC 1.1.1.6). Catalysed by glycerol dehydrogenase: LC508_04605.
